IMP biosynthesis via de novo pathway in Pheucticus melanocephalus

Class: Purine metabolism. Proteins placed by automatic annotation (unreviewed entries).

Sub-pathway: 5-amino-1-(5-phospho-D-ribosyl)imidazole from N(2)-formyl-N(1)-(5-phospho-D-ribosyl)glycinamide
Step 2 of 2: phosphoribosylformylglycinamidine cyclo-ligase (EC 6.3.3.1); phosphoribosylamine--glycine ligase (EC 6.3.4.13); phosphoribosylglycinamide formyltransferase 1 (EC 2.1.2.2). Genes: Gart (PHEMEL_R05261, A0A7K7DGQ7)
  2-formamido-N(1)-(5-O-phospho-beta-D-ribosyl)acetamidine + ATP = 5-amino-1-(5-phospho-beta-D-ribosyl)imidazole + ADP + phosphate + H(+) [RHEA:23032]
  5-phospho-beta-D-ribosylamine + glycine + ATP = N(1)-(5-phospho-beta-D-ribosyl)glycinamide + ADP + phosphate + H(+) [RHEA:17453]
  N(1)-(5-phospho-beta-D-ribosyl)glycinamide + (6R)-10-formyltetrahydrofolate = N(2)-formyl-N(1)-(5-phospho-beta-D-ribosyl)glycinamide + (6S)-5,6,7,8-tetrahydrofolate + H(+) [RHEA:15053]

Sub-pathway: 5-amino-1-(5-phospho-D-ribosyl)imidazole-4-carboxamide from 5-amino-1-(5-phospho-D-ribosyl)imidazole-4-carboxylate
Step 2 of 2: adenylosuccinate lyase (EC 4.3.2.2). Genes: Adsl (PHEMEL_R07717, A0A7K7DLG2)
  (2S)-2-[5-amino-1-(5-phospho-beta-D-ribosyl)imidazole-4-carboxamido]succinate = 5-amino-1-(5-phospho-beta-D-ribosyl)imidazole-4-carboxamide + fumarate [RHEA:23920]
  N(6)-(1,2-dicarboxyethyl)-AMP = fumarate + AMP [RHEA:16853]

Sub-pathway: IMP from 5-formamido-1-(5-phospho-D-ribosyl)imidazole-4-carboxamide
Step 1 of 1: IMP cyclohydrolase (EC 3.5.4.10); phosphoribosylaminoimidazolecarboxamide formyltransferase (EC 2.1.2.3). Genes: Atic (PHEMEL_R13710, A0A7K7D8J2)
  IMP + H2O = 5-formamido-1-(5-phospho-D-ribosyl)imidazole-4-carboxamide [RHEA:18445]
  (6R)-10-formyltetrahydrofolate + 5-amino-1-(5-phospho-beta-D-ribosyl)imidazole-4-carboxamide = 5-formamido-1-(5-phospho-D-ribosyl)imidazole-4-carboxamide + (6S)-5,6,7,8-tetrahydrofolate [RHEA:22192]
  10-formyldihydrofolate + 5-amino-1-(5-phospho-beta-D-ribosyl)imidazole-4-carboxamide = 5-formamido-1-(5-phospho-D-ribosyl)imidazole-4-carboxamide + 7,8-dihydrofolate [RHEA:59144]

Not placed at a step:
Other members. Genes: Airc (PHEMEL_R04424, A0A7K7DDI0)
